UDP-alpha-D-glucuronate biosynthesis in Maribacter arcticus

Class: Nucleotide-sugar biosynthesis. Proteins placed by automatic annotation (unreviewed entries).

Sub-pathway: UDP-alpha-D-glucuronate from UDP-alpha-D-glucose
Step 1 of 1: UDP-glucose 6-dehydrogenase (EC 1.1.1.22). Genes: SAMN05660866_01628 (A0A1T5BG29)
  UDP-alpha-D-glucose + 2 NAD(+) + H2O = UDP-alpha-D-glucuronate + 2 NADH + 3 H(+) [RHEA:23596]
